Glutathione metabolism in Nectria haematococca (strain 77-13-4 / ATCC MYA-4622 / FGSC 9596 / MPVI)
Subsystem of Path2Models BMID000000141329, a genome-scale metabolic model of Nectria haematococca (strain 77-13-4 / ATCC MYA-4622 / FGSC 9596 / MPVI). It holds 22 reactions and 37 genes.
The model assigns no subsystems; reactions are grouped by the KEGG pathway of their KEGG reaction, so a group may be only a fragment of its pathway. Arrows are two-way because the pipeline did not curate directions.

- H(+) + 6-O-phosphono-D-glucono-1,5-lactone + NADPH <-> NADP(+) + beta-D-glucose 6-phosphate(2-) in the intracellular. D-glucose-6-phosphate:NADP+ 1-oxidoreductase (EC 1.1.1.49), encoded by NECHADRAFT_31997.
- CO(2) + D-ribulose 5-phosphate(2-) + NADPH <-> 6-phosphonatooxy-D-gluconate + NADP(+) in the intracellular. 6-phospho-D-gluconate:NADP+ 2-oxidoreductase (decarboxylating) (EC 1.1.1.-, 1.1.1.44), encoded by NECHADRAFT_90010.
- CO(2) + 2-oxoglutarate + NADPH <-> NADP(+) + isocitrate(3-) in the intracellular. Isocitrate:NADP+ oxidoreductase (decarboxylating) (EC 1.1.1.42), encoded by NECHADRAFT_100651 or NECHADRAFT_58307 or NECHADRAFT_66098.
- H(+) + glutathione disulfide(2-) + NADPH <-> NADP(+) + 2 glutathione in the intracellular. glutathione:NADP+ oxidoreductase (EC 1.6.4.2, 1.8.1.7), encoded by NECHADRAFT_92562.
- hydrogen peroxide + 2 glutathione <-> glutathione disulfide(2-) + 2 H2O in the intracellular. glutathione:hydrogen-peroxide oxidoreductase (EC 1.11.1.9), encoded by NECHADRAFT_73875.
- H(+) + glutathione + ADP + phosphate <-> glycine + ATP + L-gamma-glutamyl-L-cysteinate(1-) in the intracellular. gamma-L-glutamyl-L-cysteine:glycine ligase (ADP-forming) (EC 6.3.2.3), encoded by NECHADRAFT_68613.
- H(+) + L-gamma-glutamyl-L-cysteinate(1-) + ADP + phosphate <-> ATP + L-cysteine zwitterion + L-glutamate in the intracellular. L-glutamate:L-cysteine gamma-ligase (ADP-forming) (EC 6.3.2.2), encoded by NECHADRAFT_40997 or NECHADRAFT_80283.
- H2O + L-cysteinylglycine <-> glycine + L-cysteine zwitterion in the intracellular. L-cysteinylglycine dipeptidase (EC 3.4.11.1, 3.4.11.2, 3.4.11.23, 3.4.13.-, 3.4.13.18, 3.4.13.3), encoded by NECHADRAFT_61061.
- H2O + R-S-Cysteinylglycine <-> S-alkyl-L-cysteine + glycine in the intracellular. R04951 (EC 3.4.11.1, 3.4.11.2, 3.4.11.23, 3.4.13.-), encoded by NECHADRAFT_61061.
- H2O + R-S-Glutathione <-> H(+) + R-S-Cysteinylglycine + L-glutamate in the intracellular. (5-Glutamyl)-peptide:amino-acid 5-glutamyltransferase (EC 2.3.2.2), encoded by NECHADRAFT_93304 or NECHADRAFT_96628.
- H2O + glutathione <-> L-cysteinylglycine + L-glutamate in the intracellular. glutathione gamma-glutamylaminopeptidase (EC 2.3.2.2, 3.4.11.4, 3.4.19.13), encoded by NECHADRAFT_93304 or NECHADRAFT_96628.
- H(+) + an L-amino acid + glutathione <-> 5-L-glutamyl amino acid + L-cysteinylglycine in the intracellular. glutathione:L-amino-acid 5-glutamyltransferase (EC 2.3.2.2), encoded by NECHADRAFT_93304 or NECHADRAFT_96628.
- 2 H2O + ATP + 5-oxo-L-prolinate <-> H(+) + ADP + L-glutamate + phosphate in the intracellular. 5-oxo-L-proline amidohydrolase (ATP-hydrolysing) (EC 3.5.2.9), encoded by NECHADRAFT_48151 or NECHADRAFT_54297 or NECHADRAFT_72144 or NECHADRAFT_80434 or NECHADRAFT_97841.
- hexyl group + R-S-Glutathione <-> glutathione + RX in the intracellular. RX:glutathione R-transferase (EC 2.5.1.18), encoded by NECHADRAFT_33795 or NECHADRAFT_40697 or NECHADRAFT_43145 or NECHADRAFT_50171 or NECHADRAFT_50561 or NECHADRAFT_50902 or NECHADRAFT_54515 or NECHADRAFT_62085 or NECHADRAFT_69758 or NECHADRAFT_73170 or NECHADRAFT_85252 or NECHADRAFT_87470 or NECHADRAFT_90504 or NECHADRAFT_94562 or NECHADRAFT_97507.
- H(+) + trypanothione disulfide(1+) + NADPH <-> trypanothione(1+) + NADP(+) in the intracellular. trypanathione:NADP+ oxidoreductase (EC 1.8.1.12), encoded by NECHADRAFT_78814 or NECHADRAFT_95629.
- H2O + 2'-deoxyribonucleoside diphosphate + trypanothione disulfide(1+) <-> trypanothione(1+) + ribonucleoside diphosphate in the intracellular. 2'-deoxyribonucleoside-diphosphate:trypanothione-disulfide 2'-oxidoreductase (EC 1.17.4.1), encoded by NECHADRAFT_78814 or NECHADRAFT_95629.
- H2O + trypanothione disulfide(1+) + a primary alcohol <-> trypanothione(1+) + alkyl hydroperoxide in the intracellular. trypanothione:hydroperoxide oxidoreductase (EC 1.11.1.15), encoded by NECHADRAFT_78814 or NECHADRAFT_95629.
- H2O + 2'-deoxyribonucleoside diphosphate + Tryparedoxin disulfide <-> ribonucleoside diphosphate + Tryparedoxin in the intracellular. 2'-deoxyribonucleoside-diphosphate:tryparedoxin-disulfide 2'-oxidoreductase (EC 1.17.4.1), encoded by NECHADRAFT_78814 or NECHADRAFT_95629.
- H(+) + L-ornithinium(1+) <-> putrescine + CO(2) in the intracellular. L-ornithine carboxy-lyase (putrescine-forming) (EC 4.1.1.17), encoded by NECHADRAFT_63797.
- H(+) + spermidine(3+) + 5'-S-methyl-5'-thioadenosine <-> putrescine + S-adenosylmethioninaminium in the intracellular. S-adenosylmethioninamine:putrescine 3-aminopropyltransferase (EC 2.5.1.16), encoded by NECHADRAFT_40897.
- H(+) + 5'-S-methyl-5'-thioadenosine + spermine(4+) <-> spermidine(3+) + S-adenosylmethioninaminium in the intracellular. S-adenosylmethioninamine:spermidine 3-aminopropyltransferase (EC 2.5.1.16, 2.5.1.22), encoded by NECHADRAFT_40897.
- H(+) + 5'-S-methyl-5'-thioadenosine + aminopropylcadaverine <-> S-adenosylmethioninaminium + cadaverine in the intracellular. S-adenosylmethioninamine:cadaverine 3-aminopropyltransferase (EC 2.5.1.16), encoded by NECHADRAFT_40897.